Protein biosynthesis > ribosome biogenesis > small ribosomal subunit (SSU) > SSU proteome > component RPS5
Capsicum annuum, MapMan bin assignment (PLAZA 5.0)

Identifier: 17.1.3.1.6
Parent bin: Protein biosynthesis > ribosome biogenesis > small ribosomal subunit (SSU) > SSU proteome

Genes assigned to this bin (1):
- CAN.G960.43
